One subsystem of EMBL GEMs Nocardia seriolae EM150506, a genome-scale metabolic model of Nocardia seriolae EM150506: 3 reactions and 14 genes.
The model file names no subsystems; reactions are grouped by the subsystem or pathway that their identifiers have in BiGG, VMH, KEGG or MetaCyc, so a group may be only a fragment of its pathway.

- ATP + CoA + Propionate (n-C3:0) => AMP + Propanoyl-CoA + Diphosphate in the cytosol. Acetyl-CoA synthase (propionate) (EC 6.2.1.17), encoded by ABD336_RS07405 or WP_071343364.1 or WP_071343814.1 or WP_083415065.1.
- ATP + Bicarbonate + Propanoyl-CoA => ADP + H+ + (S)-Methylmalonyl-CoA + Phosphate in the cytosol. Propionyl-CoA carboxylase (EC 6.4.1.3), encoded by WP_083415032.1 or (ABD336_RS17790 and WP_033086264.1) or (WP_033086264.1 and WP_071343510.1) or (ABD336_RS00695 and WP_071344732.1) or (WP_036548559.1 and WP_071343436.1) or (WP_071343510.1 and WP_071343547.1).
- CoA + NAD+ + (S)-Methylmalonate semialdehyde => CO2 + NADH + Propanoyl-CoA in the cytosol. (S)-Methylmalonate semialdehyde:NAD+ oxidoreductase (CoA-propanoylating) (EC 1.2.1.27), encoded by ABD336_RS38090.

Subsystem: Propanoate metabolism